Pathway: Pentose phosphate pathway - Massilia varians
KEGG pathway mvar00030
Organism: Massilia varians (Prokaryotes > Bacteria > Betaproteobacteria > Massilia)
Derived from the reference map by orthology, which does not show that the pathway is active here.
Class: Metabolism > Carbohydrate metabolism

[Pentose phosphate pathway, non-oxidative phase, fructose-6P => ribose-5P (module M00007, complete in this genome)]
1) D-Fructose 6-phosphate + D-Glyceraldehyde 3-phosphate <=> D-Erythrose 4-phosphate + D-Xylulose 5-phosphate (R01067, EC 2.2.1.1). Catalysed by transketolase: tktA (MasN3_13880).
2) D-Erythrose 4-phosphate + D-Fructose 6-phosphate <=> Sedoheptulose 7-phosphate + D-Glyceraldehyde 3-phosphate. Sedoheptulose 7-phosphate + D-Glyceraldehyde 3-phosphate <=> D-Erythrose 4-phosphate + D-Fructose 6-phosphate (R08575, EC 2.2.1.2). Catalysed by transaldolase: tal (MasN3_40220).
3) Sedoheptulose 7-phosphate + D-Glyceraldehyde 3-phosphate <=> D-Ribose 5-phosphate + D-Xylulose 5-phosphate (R01641, EC 2.2.1.1). Catalysed by transketolase: tktA.
4) D-Xylulose 5-phosphate <=> D-Ribulose 5-phosphate. D-Ribulose 5-phosphate <=> D-Xylulose 5-phosphate (R01529, EC 5.1.3.1). Catalysed by ribulose-phosphate 3-epimerase: rpe (MasN3_09560).
5) D-Ribulose 5-phosphate <=> D-Ribose 5-phosphate. D-Ribose 5-phosphate <=> D-Ribulose 5-phosphate (R01056, EC 5.3.1.6). Catalysed by ribose 5-phosphate isomerase A: rpiA (MasN3_40080).

[Pentose phosphate pathway (Pentose phosphate cycle) (module M00004, partly present)]
1) beta-D-Glucose 6-phosphate => D-Glucono-1,5-lactone 6-phosphate. beta-D-Glucose 6-phosphate + NADP+ <=> D-Glucono-1,5-lactone 6-phosphate + NADPH + H+ (R02736, EC 1.1.1.363, 1.1.1.49). Catalysed by glucose-6-phosphate 1-dehydrogenase: zwf_1 (MasN3_29100), zwf_2 (MasN3_40190). Alternatively: beta-D-Glucose 6-phosphate + NAD+ <=> D-Glucono-1,5-lactone 6-phosphate + NADH + H+ (R10907, EC 1.1.1.363). Catalysed by glucose-6-phosphate 1-dehydrogenase: zwf_1, zwf_2.
2) D-Glucono-1,5-lactone 6-phosphate => 6-Phospho-D-gluconate. Reaction R02035. No gene is listed for this step.
3) 6-Phospho-D-gluconate => D-Ribulose 5-phosphate. Reaction R01528 or R10221. No gene is listed for this step.
4) D-Ribulose 5-phosphate <=> D-Xylulose 5-phosphate. Reaction R01529 (rpe), as in step 4 of module M00007.
5) From the product of step 3: D-Ribulose 5-phosphate <=> D-Ribose 5-phosphate. Reaction R01056 (rpiA), as in step 5 of module M00007.
6) D-Ribose 5-phosphate + D-Xylulose 5-phosphate <=> Sedoheptulose 7-phosphate + D-Glyceraldehyde 3-phosphate. Reaction R01641 (tktA), as in step 3 of module M00007.
7) Sedoheptulose 7-phosphate + D-Glyceraldehyde 3-phosphate <=> D-Erythrose 4-phosphate + D-Fructose 6-phosphate. Reaction R08575 (tal), as in step 2 of module M00007.
8) D-Erythrose 4-phosphate + D-Xylulose 5-phosphate <=> D-Fructose 6-phosphate + D-Glyceraldehyde 3-phosphate. Reaction R01067 (tktA), as in step 1 of module M00007.
9) D-Fructose 6-phosphate <=> alpha-D-Glucose 6-phosphate. alpha-D-Glucose 6-phosphate <=> D-Fructose 6-phosphate (R13199, EC 5.3.1.9). Catalysed by glucose-6-phosphate isomerase: pgi (MasN3_40170).
10) alpha-D-Glucose 6-phosphate <=> beta-D-Glucose 6-phosphate (R02739, EC 5.3.1.9). Catalysed by glucose-6-phosphate isomerase: pgi.

[Entner-Doudoroff pathway, glucose-6P => glyceraldehyde-3P + pyruvate (module M00008, partly present)]
1) beta-D-Glucose 6-phosphate => D-Glucono-1,5-lactone 6-phosphate. Reaction R02736 (zwf_1, zwf_2), as in step 1 of module M00004.
2) D-Glucono-1,5-lactone 6-phosphate => 6-Phospho-D-gluconate. Reaction R02035. No gene is listed for this step.
3) 6-Phospho-D-gluconate => 2-Dehydro-3-deoxy-6-phospho-D-gluconate. 6-Phospho-D-gluconate <=> 2-Dehydro-3-deoxy-6-phospho-D-gluconate + H2O (R02036, EC 4.2.1.12). Catalysed by phosphogluconate dehydratase: edd (MasN3_40160).
4) 2-Dehydro-3-deoxy-6-phospho-D-gluconate <=> D-Glyceraldehyde 3-phosphate + Pyruvate (R05605, EC 4.1.2.14). Catalysed by 2-dehydro-3-deoxyphosphogluconate aldolase / (4S)-4-hydroxy-2-oxoglutarate aldolase: MasN3_40150.

[Formaldehyde assimilation, ribulose monophosphate pathway (module M00345, partly present)]
1) D-Ribulose 5-phosphate + Formaldehyde <=> D-arabino-Hex-3-ulose 6-phosphate. Reaction R05338. No gene is listed for this step.
2) D-arabino-Hex-3-ulose 6-phosphate <=> D-Fructose 6-phosphate. Reaction R05339. No gene is listed for this step.
3) D-Fructose 6-phosphate => D-Fructose 1,6-bisphosphate. ATP + D-Fructose 6-phosphate <=> ADP + D-Fructose 1,6-bisphosphate (R00756, EC 2.7.1.11). Catalysed by ATP-dependent phosphofructokinase / diphosphate-dependent phosphofructokinase: MasN3_30190.
4) D-Fructose 1,6-bisphosphate <=> D-Glyceraldehyde 3-phosphate. D-Fructose 1,6-bisphosphate <=> Glycerone phosphate + D-Glyceraldehyde 3-phosphate (R01068, EC 4.1.2.13). Catalysed by fructose-bisphosphate aldolase, class II: cbbA (MasN3_46960).

[Further reactions]
D-Ribose 5-phosphate <=> 5-Phospho-alpha-D-ribose 1-diphosphate. ATP + D-Ribose 5-phosphate <=> AMP + 5-Phospho-alpha-D-ribose 1-diphosphate (R01049, EC 2.7.6.1). Catalysed by ribose-phosphate pyrophosphokinase: prsA (MasN3_07100).
D-Fructose 6-phosphate <=> D-Fructose 1,6-bisphosphate. Diphosphate + D-Fructose 6-phosphate <=> Orthophosphate + D-Fructose 1,6-bisphosphate (R00764, EC 2.7.1.90). Catalysed by ATP-dependent phosphofructokinase / diphosphate-dependent phosphofructokinase: MasN3_30190.
D-Fructose 1,6-bisphosphate => D-Fructose 6-phosphate. D-Fructose 1,6-bisphosphate + H2O <=> D-Fructose 6-phosphate + Orthophosphate (R00762, EC 3.1.3.11). Catalysed by fructose-1,6-bisphosphatase I: fbp_2 (MasN3_43370).
alpha-D-Glucose 6-phosphate <=> beta-D-Fructose 6-phosphate (R02740, EC 5.3.1.9). Catalysed by glucose-6-phosphate isomerase: pgi.
D-Gluconic acid => 6-Phospho-D-gluconate. ATP + D-Gluconic acid <=> ADP + 6-Phospho-D-gluconate (R01737, EC 2.7.1.12). Catalysed by gluconokinase: MasN3_39410.
D-Glycerate => 2-Phospho-D-glycerate. D-Glycerate + ATP <=> 2-Phospho-D-glycerate + ADP (R08572, EC 2.7.1.165). Catalysed by glycerate 2-kinase: MasN3_00540.
alpha-D-Ribose 1-phosphate <=> D-Ribose 5-phosphate (R01057, EC 5.4.2.2, 5.4.2.7). Catalysed by phosphoglucomutase: pgm_1 (MasN3_42940); phosphopentomutase: deoB (MasN3_13180); phosphomannomutase / phosphoglucomutase: pgm_2 (MasN3_44850).
beta-D-Glucose <=> D-Glucono-1,5-lactone. beta-D-Glucose + NAD+ <=> D-Glucono-1,5-lactone + NADH + H+ (R01520, EC 1.1.1.47). Catalysed by glucose 1-dehydrogenase: MasN3_14720.
beta-D-Glucose <=> D-Glucono-1,5-lactone. beta-D-Glucose + NADP+ <=> D-Glucono-1,5-lactone + NADPH + H+ (R01521, EC 1.1.1.47). Catalysed by glucose 1-dehydrogenase: MasN3_14720.
2-Deoxy-D-ribose 1-phosphate <=> 2-Deoxy-D-ribose 5-phosphate (R02749, EC 5.4.2.7). Catalysed by phosphopentomutase: deoB.
2-Deoxy-D-ribose 5-phosphate <=> D-Glyceraldehyde 3-phosphate. 2-Deoxy-D-ribose 5-phosphate <=> D-Glyceraldehyde 3-phosphate + Acetaldehyde (R01066, EC 4.1.2.4). Catalysed by deoxyribose-phosphate aldolase: deoC (MasN3_13190).

[Modules complete in this genome]
PRPP biosynthesis, ribose-5P => PRPP (M00005)
Pentose phosphate pathway, non-oxidative phase, fructose-6P => ribose-5P (M00007)
